Biosynthesis of vancomycin group antibiotics in Xanthomonas campestris pv. vesicatoria (strain 85-10)
Subsystem of Path2Models BMID000000140358, a genome-scale metabolic model of Xanthomonas campestris pv. vesicatoria (strain 85-10). It holds 1 reaction and 2 genes.
The model assigns no subsystems; reactions are grouped by the KEGG pathway of their KEGG reaction, so a group may be only a fragment of its pathway. Arrows are two-way because the pipeline did not curate directions.

reaction | equation | compartment | EC | gene rule | PMID
dTDPglucose 4,6-hydro-lyase | H2O + dTDP-4-dehydro-6-deoxy-alpha-D-glucose <-> dTDP-alpha-D-glucose | intracellular | 4.2.1.46 | XCV3709 or MetaCyc_GJF8_3812_MONOMER | -